NAD biosynthesis in Natranaerofaba carboxydovora ANCO1

Genome GCF_022539405.1 (Clostridia); 7 of 9 orthologous groups present.

- NadB, Aspartate oxidase (COG0029; EC 1.4.3.16): ACONDI_RS08385 (WP_241078082.1, 540 aa), ACONDI_RS08845 (WP_241078174.1, 542 aa), ACONDI_RS12705 (WP_277397775.1, 352 aa), ACONDI_RS15550 (WP_277397793.1, 546 aa)
  L-aspartate + O2 = iminosuccinate + H2O2
- NadA, Quinolinate synthase (COG0379; EC 2.5.1.72): ACONDI_RS12270 (WP_241078839.1, 307 aa)
  iminosuccinate + dihydroxyacetone phosphate = quinolinate + phosphate + 2 H2O + H(+)
- NadC, Nicotinate-nucleotide pyrophosphorylase (COG0157; EC 2.4.2.19): ACONDI_RS11945 (WP_241078776.1, 266 aa), ACONDI_RS12275 (WP_241078840.1, 286 aa)
  nicotinate beta-D-ribonucleotide + CO2 + diphosphate = quinolinate + 5-phospho-alpha-D-ribose 1-diphosphate + 2 H(+)
- PncB, Nicotinate phosphoribosyltransferase (COG1488; EC 6.3.4.21): ACONDI_RS13785 (WP_241079122.1, 484 aa), ACONDI_RS14440 (WP_241079236.1, 346 aa)
  5-phospho-alpha-D-ribose 1-diphosphate + nicotinate + ATP + H2O = nicotinate beta-D-ribonucleotide + ADP + phosphate + diphosphate
- NadD, Nicotinate mononucleotide adenylyltransferase (COG1057; EC 2.7.7.18): ACONDI_RS02160 (WP_241079852.1, 209 aa)
  nicotinate beta-D-ribonucleotide + ATP + H(+) = deamido-NAD(+) + diphosphate
- NadE, NAD+ synthase (COG0171; EC 6.3.1.5): ACONDI_RS06955 (WP_241080741.1, 552 aa), ACONDI_RS08015 (WP_241078020.1, 249 aa)
  deamido-NAD(+) + NH4(+) + ATP = AMP + diphosphate + NAD(+) + H(+)
- PncC, Nicotinamide mononucleotide deamidase (COG1546; EC 3.5.1.42): ACONDI_RS05175 (WP_241080417.1, 415 aa)
  beta-nicotinamide D-ribonucleotide + H2O = nicotinate beta-D-ribonucleotide + NH4(+)
Not found in this genome: NadR (COG1056), NadR3 (COG3172)
